(R)-pantothenate biosynthesis in Paenibacillus monticola

Class: Cofactor biosynthesis. Proteins placed by automatic annotation (unreviewed entries).

Sub-pathway: (R)-pantoate from 3-methyl-2-oxobutanoate
Step 1 of 2: 3-methyl-2-oxobutanoate hydroxymethyltransferase (EC 2.1.2.11). Genes: panB (GJB61_10135, A0A7X2L1G2)
  (6R)-5,10-methylene-5,6,7,8-tetrahydrofolate + 3-methyl-2-oxobutanoate + H2O = 2-dehydropantoate + (6S)-5,6,7,8-tetrahydrofolate [RHEA:11824]
Step 2 of 2: 2-dehydropantoate 2-reductase (EC 1.1.1.169). Genes: GJB61_22115 (A0A7X2H903)
  (R)-pantoate + NADP(+) = 2-dehydropantoate + NADPH + H(+) [RHEA:16233]

Sub-pathway: beta-alanine from L-aspartate
Step 1 of 1: aspartate 1-decarboxylase (EC 4.1.1.11). Genes: panD (GJB61_10125, A0A7X2L119)
  L-aspartate + H(+) = beta-alanine + CO2 [RHEA:19497]

Sub-pathway: (R)-pantothenate from (R)-pantoate and beta-alanine
Step 1 of 1: pantoate--beta-alanine ligase (AMP-forming) (EC 6.3.2.1). Genes: panC (GJB61_10130, A0A7X2L1N0)
  (R)-pantoate + beta-alanine + ATP = (R)-pantothenate + AMP + diphosphate + H(+) [RHEA:10912]
